A KEGG organism pathway
Organism: Microbacterium phosphatis (Prokaryotes > Bacteria > Actinomycetota > Microbacterium)
Derived from the reference map by orthology, which does not show that the pathway is active here.
Only part of this genome's gene assignments is listed here.

[Reactions]
* Acetate <=> Acetyl-CoA. ATP + Acetate + CoA <=> AMP + Diphosphate + Acetyl-CoA (R00235, EC 6.2.1.1). Catalysed by acetyl-CoA synthetase: acs (ACOKGD_12220).
* (2S)-Lactyl-2-diphospho-5'-guanosine + 7,8-Didemethyl-8-hydroxy-5-deazariboflavin => Coenzyme F420-0. 7,8-Didemethyl-8-hydroxy-5-deazariboflavin + (2S)-Lactyl-2-diphospho-5'-guanosine <=> Coenzyme F420-0 + GMP (R09398, EC 2.7.8.28). Catalysed by LPPG:FO 2-phospho-L-lactate transferase: cofD (ACOKGD_06170).
* Enolpyruvoyl-2-diphospho-5'-guanosine + 7,8-Didemethyl-8-hydroxy-5-deazariboflavin => Dehydro coenzyme F420-0. Enolpyruvoyl-2-diphospho-5'-guanosine + 7,8-Didemethyl-8-hydroxy-5-deazariboflavin <=> GMP + Dehydro coenzyme F420-0 (R12648, EC 2.7.8.28). Catalysed by LPPG:FO 2-phospho-L-lactate transferase: cofD.

This pathway is Methane metabolism - Microbacterium phosphatis.
KEGG pathway mphs00680
Class: Metabolism > Energy metabolism
